Amino acid metabolism > biosynthesis > shikimate family > tryptophan > phosphoribosyanthranilate isomerase
Asparagus officinalis, MapMan bin assignment (PLAZA 5.0)

Identifier: 4.1.5.3.3
Parent bin: Amino acid metabolism > biosynthesis > shikimate family > tryptophan

Genes assigned to this bin (2):
- evm.TU.AsparagusV1_02.2294.V1.1
- evm.TU.AsparagusV1_05.850.V1.1
